Pyridoxine 5'-phosphate biosynthesis in Parabacteroides gordonii MS-1 = DSM 23371

Class: Cofactor biosynthesis. Proteins placed by automatic annotation (unreviewed entries).

Sub-pathway: pyridoxine 5'-phosphate from D-erythrose 4-phosphate
Step 2 of 5: 4-phosphoerythronate dehydrogenase (EC 1.1.1.290). Genes: pdxB (HMPREF1536_01632, A0A0F5JJZ4)
  4-phospho-D-erythronate + NAD(+) = (R)-3-hydroxy-2-oxo-4-phosphooxybutanoate + NADH + H(+) [RHEA:18829]
Step 3 of 5: phosphoserine transaminase (EC 2.6.1.52). Genes: serC (HMPREF1536_05298, A0A0F5IKH8)
  4-(phosphooxy)-L-threonine + 2-oxoglutarate = (R)-3-hydroxy-2-oxo-4-phosphooxybutanoate + L-glutamate [RHEA:16573]
  O-phospho-L-serine + 2-oxoglutarate = 3-phosphooxypyruvate + L-glutamate [RHEA:14329]
Step 5 of 5: pyridoxine 5'-phosphate synthase (EC 2.6.99.2). Genes: pdxJ (HMPREF1536_05357, A0A0F5IKR9)
  3-amino-2-oxopropyl phosphate + 1-deoxy-D-xylulose 5-phosphate = pyridoxine 5'-phosphate + phosphate + 2 H2O + H(+) [RHEA:15265]
